Organism: Oryza meridionalis
Source: PlantRegMap
Method: promoter scan with the factor's binding motif, no further support

Genes with the motif in their promoter (1249):
EFTS, MED4, NCRNA_1056, NCRNA_106, NCRNA_1061, NCRNA_1075, NCRNA_1167, NCRNA_1228, NCRNA_1405, NCRNA_166, NCRNA_186, NCRNA_1888, NCRNA_2047, NCRNA_212, NCRNA_255, NCRNA_269, NCRNA_347, NCRNA_362, NCRNA_423, NCRNA_453, NCRNA_466, NCRNA_479, NCRNA_499, NCRNA_521, NCRNA_542,
NCRNA_547, NCRNA_592, NCRNA_595, NCRNA_609, NCRNA_6727, NCRNA_6728, NCRNA_6737, NCRNA_6761, NCRNA_6786, NCRNA_6945, NCRNA_6989, NCRNA_7000, NCRNA_7002, NCRNA_7010, NCRNA_7013, NCRNA_7035, NCRNA_7040, NCRNA_7043, NCRNA_7046, NCRNA_7047, NCRNA_7159, NCRNA_7178, NCRNA_761, NCRNA_780, NCRNA_781,
NCRNA_875, NCRNA_897, NCRNA_992, OMERI01G00190, OMERI01G00370, OMERI01G00380, OMERI01G00560, OMERI01G00880, OMERI01G00940, OMERI01G01420, OMERI01G01770, OMERI01G01920, OMERI01G02060, OMERI01G02180, OMERI01G02860, OMERI01G02930, OMERI01G02980, OMERI01G03270, OMERI01G03310, OMERI01G03380, OMERI01G03760, OMERI01G04240, OMERI01G04750, OMERI01G04770, OMERI01G04830,
OMERI01G04950, OMERI01G05140, OMERI01G05960, OMERI01G06090, OMERI01G06390, OMERI01G06500, OMERI01G06920, OMERI01G07250, OMERI01G07260, OMERI01G07800, OMERI01G07920, OMERI01G08300, OMERI01G08320, OMERI01G08860, OMERI01G09100, OMERI01G09180, OMERI01G09190, OMERI01G09220, OMERI01G09330, OMERI01G09880, OMERI01G09930, OMERI01G10040, OMERI01G10150, OMERI01G10260, OMERI01G10640,
OMERI01G10670, OMERI01G10740, OMERI01G10850, OMERI01G12070, OMERI01G12460, OMERI01G12640, OMERI01G12770, OMERI01G12900, OMERI01G13300, OMERI01G13700, OMERI01G13840, OMERI01G15470, OMERI01G16330, OMERI01G16420, OMERI01G16740, OMERI01G16840, OMERI01G17860, OMERI01G18040, OMERI01G18070, OMERI01G18340, OMERI01G18390, OMERI01G18400, OMERI01G18600, OMERI01G18720, OMERI01G19340,
OMERI01G20000, OMERI01G20010, OMERI01G20170, OMERI01G20260, OMERI01G20420, OMERI01G20650, OMERI01G21870, OMERI01G21980, OMERI01G22930, OMERI01G23120, OMERI01G23170, OMERI01G23310, OMERI01G23690, OMERI01G24140, OMERI01G24450, OMERI01G25470, OMERI01G25740, OMERI01G25940, OMERI01G26040, OMERI01G26650, OMERI01G27510, OMERI01G27920, OMERI01G28010, OMERI01G28130, OMERI01G28310,
OMERI01G29540, OMERI01G29650, OMERI01G29660, OMERI01G29690, OMERI01G30270, OMERI01G30600, OMERI01G30610, OMERI01G31080, OMERI01G31680, OMERI01G31830, OMERI01G31860, OMERI01G32350, OMERI01G32790, OMERI01G32950, OMERI01G33210, OMERI01G34110, OMERI01G34480, OMERI01G34500, OMERI01G34660, OMERI01G35710, OMERI01G36400, OMERI01G36620, OMERI01G36920, OMERI01G37040, OMERI01G37110,
OMERI01G37250, OMERI01G37350, OMERI01G37360, OMERI01G37540, OMERI01G37650, OMERI01G38540, OMERI01G38700, OMERI01G38880, OMERI01G39160, OMERI01G39240, OMERI01G39410, OMERI01G39540, OMERI01G39990, OMERI01G40080, OMERI01G40320, OMERI01G40790, OMERI01G41020, OMERI01G41060, OMERI01G41800, OMERI01G41980, OMERI01G42390, OMERI01G42420, OMERI01G42440, OMERI02G00230, OMERI02G00450,
OMERI02G00500, OMERI02G00560, OMERI02G00970, OMERI02G01210, OMERI02G01470, OMERI02G01490, OMERI02G01770, OMERI02G01850, OMERI02G01890, OMERI02G02120, OMERI02G02850, OMERI02G02920, OMERI02G03120, OMERI02G03130, OMERI02G03240, OMERI02G03760, OMERI02G04010, OMERI02G04490, OMERI02G04540, OMERI02G04610, OMERI02G04640, OMERI02G04680, OMERI02G04690, OMERI02G04770, OMERI02G05170,
OMERI02G05830, OMERI02G05960, OMERI02G06290, OMERI02G06750, OMERI02G06800, OMERI02G07380, OMERI02G07400, OMERI02G07560, OMERI02G07570, OMERI02G07700, OMERI02G08470, OMERI02G08520, OMERI02G08710, OMERI02G09300, OMERI02G10020, OMERI02G10280, OMERI02G10470, OMERI02G10850, OMERI02G10890, OMERI02G11080, OMERI02G11380, OMERI02G11600, OMERI02G11690, OMERI02G11700, OMERI02G11840,
OMERI02G12580, OMERI02G12890, OMERI02G12960, OMERI02G13050, OMERI02G13200, OMERI02G14100, OMERI02G14140, OMERI02G14390, OMERI02G14420, OMERI02G14650, OMERI02G14950, OMERI02G15040, OMERI02G15090, OMERI02G15150, OMERI02G15560, OMERI02G15880, OMERI02G16180, OMERI02G16480, OMERI02G16630, OMERI02G17410, OMERI02G17420, OMERI02G17460, OMERI02G17470, OMERI02G17630, OMERI02G17710,
OMERI02G17730, OMERI02G17740, OMERI02G17830, OMERI02G18040, OMERI02G18560, OMERI02G19130, OMERI02G19560, OMERI02G19650, OMERI02G19810, OMERI02G19970, OMERI02G20060, OMERI02G20240, OMERI02G20570, OMERI02G21140, OMERI02G21390, OMERI02G21460, OMERI02G21570, OMERI02G22570, OMERI02G23130, OMERI02G23280, OMERI02G23360, OMERI02G23370, OMERI02G23420, OMERI02G23910, OMERI02G24360,
OMERI02G24790, OMERI02G24830, OMERI02G25460, OMERI02G25750, OMERI02G25890, OMERI02G25950, OMERI02G26240, OMERI02G26400, OMERI02G27110, OMERI02G27310, OMERI02G27320, OMERI02G27330, OMERI02G27540, OMERI02G27630, OMERI02G27640, OMERI02G28010, OMERI02G28030, OMERI02G28610, OMERI02G28790, OMERI02G29110, OMERI02G29170, OMERI02G29180, OMERI02G29190, OMERI02G29200, OMERI02G29450,
OMERI02G29540, OMERI02G30030, OMERI02G30530, OMERI02G30650, OMERI02G30690, OMERI02G30880, OMERI02G30950, OMERI02G30980, OMERI02G31180, OMERI02G31250, OMERI02G31430, OMERI02G31810, OMERI02G32170, OMERI02G32180, OMERI02G32530, OMERI02G32870, OMERI02G32890, OMERI02G33260, OMERI02G33660, OMERI02G33710, OMERI02G34070, OMERI02G34160, OMERI02G34420, OMERI02G34500, OMERI02G34760,
OMERI02G34850, OMERI02G34920, OMERI02G34960, OMERI02G35720, OMERI02G35730, OMERI02G36000, OMERI02G36140, OMERI03G00160, OMERI03G00730, OMERI03G00950, OMERI03G01140, OMERI03G01410, OMERI03G01530, OMERI03G01590, OMERI03G01620, OMERI03G01820, OMERI03G02250, OMERI03G02330, OMERI03G02470, OMERI03G02660, OMERI03G03140, OMERI03G03170, OMERI03G03440, OMERI03G03450, OMERI03G04430,
OMERI03G04710, OMERI03G04740, OMERI03G05030, OMERI03G05140, OMERI03G05280, OMERI03G06000, OMERI03G06080, OMERI03G06130, OMERI03G07030, OMERI03G07520, OMERI03G08010, OMERI03G08280, OMERI03G08500, OMERI03G08600, OMERI03G09470, OMERI03G09600, OMERI03G10000, OMERI03G11180, OMERI03G11670, OMERI03G11860, OMERI03G12000, OMERI03G12050, OMERI03G12250, OMERI03G12880, OMERI03G13080,
OMERI03G13110, OMERI03G13140, OMERI03G13160, OMERI03G13480, OMERI03G13760, OMERI03G13970, OMERI03G13980, OMERI03G14000, OMERI03G14150, OMERI03G14420, OMERI03G14510, OMERI03G14610, OMERI03G15000, OMERI03G15290, OMERI03G15390, OMERI03G15890, OMERI03G15930, OMERI03G16840, OMERI03G17130, OMERI03G17140, OMERI03G17760, OMERI03G17950, OMERI03G18090, OMERI03G18190, OMERI03G18360,
OMERI03G18730, OMERI03G18740, OMERI03G18900, OMERI03G19210, OMERI03G19410, OMERI03G19800, OMERI03G19940, OMERI03G21710, OMERI03G21980, OMERI03G22090, OMERI03G22350, OMERI03G22810, OMERI03G22930, OMERI03G23230, OMERI03G23240, OMERI03G23700, OMERI03G23730, OMERI03G23920, OMERI03G23930, OMERI03G23950, OMERI03G24110, OMERI03G24670, OMERI03G25050, OMERI03G25480, OMERI03G25740,
OMERI03G26170, OMERI03G26190, OMERI03G26650, OMERI03G27100, OMERI03G27290, OMERI03G27420, OMERI03G27590, OMERI03G28610, OMERI03G28830, OMERI03G28980, OMERI03G29000, OMERI03G29030, OMERI03G29170, OMERI03G29230, OMERI03G29240, OMERI03G29270, OMERI03G29330, OMERI03G29720, OMERI03G29980, OMERI03G30080, OMERI03G30120, OMERI03G30160, OMERI03G30270, OMERI03G30300, OMERI03G30560,
OMERI03G30580, OMERI03G30590, OMERI03G30600, OMERI03G30680, OMERI03G30810, OMERI03G31040, OMERI03G31070, OMERI03G31230, OMERI03G31260, OMERI03G31350, OMERI03G31560, OMERI03G31720, OMERI03G31760, OMERI03G31830, OMERI03G32080, OMERI03G32710, OMERI03G32720, OMERI03G33290, OMERI03G34230, OMERI03G34770, OMERI03G34870, OMERI03G35040, OMERI03G35310, OMERI03G35610, OMERI03G35780,
OMERI03G35800, OMERI03G36030, OMERI03G36530, OMERI03G36820, OMERI03G36870, OMERI03G36880, OMERI03G37000, OMERI03G37020, OMERI03G37290, OMERI03G37310, OMERI03G37320, OMERI03G37470, OMERI03G38010, OMERI03G38020, OMERI03G38230, OMERI04G00190, OMERI04G00270, OMERI04G00560, OMERI04G02340, OMERI04G02350, OMERI04G02560, OMERI04G02930, OMERI04G03600, OMERI04G03810, OMERI04G04410,
OMERI04G04720, OMERI04G05380, OMERI04G06010, OMERI04G06020, OMERI04G06520, OMERI04G07250, OMERI04G07860, OMERI04G08200, OMERI04G09380, OMERI04G09450, OMERI04G09500, OMERI04G10330, OMERI04G10360, OMERI04G10630, OMERI04G10710, OMERI04G10790, OMERI04G10820, OMERI04G10910, OMERI04G11350, OMERI04G11740, OMERI04G11800, OMERI04G12440, OMERI04G12540, OMERI04G12700, OMERI04G13200,
OMERI04G13590, OMERI04G13700, OMERI04G13820, OMERI04G13880, OMERI04G14330, OMERI04G15380, OMERI04G15530, OMERI04G15580, OMERI04G15740, OMERI04G16140, OMERI04G16820, OMERI04G16900, OMERI04G16910, OMERI04G17290, OMERI04G17320, OMERI04G17620, OMERI04G17660, OMERI04G17690, OMERI04G17830, OMERI04G17910, OMERI04G18080, OMERI04G18200, OMERI04G18470, OMERI04G18480, OMERI04G18750,
OMERI04G19220, OMERI04G19380, OMERI04G19590, OMERI04G19980, OMERI04G20170, OMERI04G20270, OMERI04G20280, OMERI04G21000, OMERI04G21190, OMERI04G21370, OMERI04G21390, OMERI04G21590, OMERI04G21840, OMERI04G21860, OMERI04G21890, OMERI04G21920, OMERI04G23160, OMERI04G23280, OMERI04G23730, OMERI04G23760, OMERI04G24200, OMERI04G24430, OMERI04G24550, OMERI04G24830, OMERI04G25170,
OMERI04G25200, OMERI04G25300, OMERI04G25310, OMERI04G25580, OMERI04G25760, OMERI05G00500, OMERI05G00590, OMERI05G00810, OMERI05G00820, OMERI05G00890, OMERI05G01670, OMERI05G01700, OMERI05G02180, OMERI05G02600, OMERI05G02910, OMERI05G02920, OMERI05G03260, OMERI05G03480, OMERI05G03610, OMERI05G04020, OMERI05G04220, OMERI05G04460, OMERI05G04900, OMERI05G05190, OMERI05G05420,
OMERI05G05470, OMERI05G05880, OMERI05G06340, OMERI05G06880, OMERI05G06950, OMERI05G06970, OMERI05G07670, OMERI05G07740, OMERI05G08030, OMERI05G08130, OMERI05G08230, OMERI05G08690, OMERI05G09040, OMERI05G09050, OMERI05G09380, OMERI05G09470, OMERI05G09480, OMERI05G10840, OMERI05G10890, OMERI05G11310, OMERI05G11360, OMERI05G11690, OMERI05G12270, OMERI05G12290, OMERI05G12560,
OMERI05G13190, OMERI05G13310, OMERI05G13710, OMERI05G14000, OMERI05G14790, OMERI05G14840, OMERI05G15420, OMERI05G15450, OMERI05G15820, OMERI05G16290, OMERI05G16340, OMERI05G16400, OMERI05G16500, OMERI05G16600, OMERI05G16650, OMERI05G16770, OMERI05G17000, OMERI05G17200, OMERI05G17330, OMERI05G17340, OMERI05G18190, OMERI05G18430, OMERI05G18500, OMERI05G19050, OMERI05G19290,
OMERI05G19300, OMERI05G19390, OMERI05G19560, OMERI05G19660, OMERI05G20030, OMERI05G20340, OMERI05G20550, OMERI05G20620, OMERI05G20730, OMERI05G21000, OMERI05G21050, OMERI05G21060, OMERI05G21140, OMERI05G21440, OMERI05G21530, OMERI05G21670, OMERI05G21680, OMERI05G22060, OMERI05G22080, OMERI05G22590, OMERI05G22650, OMERI05G22900, OMERI05G23080, OMERI05G23390, OMERI05G23400,
OMERI05G23880, OMERI06G00210, OMERI06G00220, OMERI06G00980, OMERI06G01250, OMERI06G01370, OMERI06G01800, OMERI06G01810, OMERI06G01950, OMERI06G02190, OMERI06G02240, OMERI06G02590, OMERI06G03240, OMERI06G04190, OMERI06G04580, OMERI06G05250, OMERI06G05640, OMERI06G05810, OMERI06G05940, OMERI06G06370, OMERI06G06510, OMERI06G06690, OMERI06G06810, OMERI06G07310, OMERI06G07550,
OMERI06G07840, OMERI06G07850, OMERI06G08430, OMERI06G08480, OMERI06G08550, OMERI06G09620, OMERI06G10490, OMERI06G10840, OMERI06G11310, OMERI06G11320, OMERI06G11510, OMERI06G11620, OMERI06G11920, OMERI06G12230, OMERI06G12670, OMERI06G12780, OMERI06G13260, OMERI06G13350, OMERI06G13510, OMERI06G13650, OMERI06G13950, OMERI06G14210, OMERI06G14230, OMERI06G14260, OMERI06G14480,
OMERI06G14950, OMERI06G14980, OMERI06G15580, OMERI06G15710, OMERI06G16160, OMERI06G16280, OMERI06G16320, OMERI06G16660, OMERI06G16840, OMERI06G16870, OMERI06G17010, OMERI06G17070, OMERI06G17080, OMERI06G17910, OMERI06G18520, OMERI06G18600, OMERI06G18680, OMERI06G18690, OMERI06G18880, OMERI06G18960, OMERI06G19050, OMERI06G19650, OMERI06G19850, OMERI06G19970, OMERI06G20020,
OMERI06G20030, OMERI06G20220, OMERI06G20370, OMERI06G20470, OMERI06G20680, OMERI06G20800, OMERI06G21000, OMERI06G21010, OMERI06G21040, OMERI06G21230, OMERI06G21350, OMERI06G21450, OMERI06G21580, OMERI06G21870, OMERI06G22370, OMERI06G22570, OMERI06G22960, OMERI06G22970, OMERI06G23190, OMERI06G23200, OMERI06G23220, OMERI06G24390, OMERI06G24490, OMERI06G24630, OMERI06G24990,
OMERI06G25170, OMERI06G25180, OMERI06G25400, OMERI06G25480, OMERI06G25530, OMERI06G25900, OMERI06G25910, OMERI06G26610, OMERI06G27410, OMERI06G27490, OMERI06G27560, OMERI06G27710, OMERI06G27720, OMERI06G27830, OMERI06G28030, OMERI06G28210, OMERI07G00110, OMERI07G00570, OMERI07G01280, OMERI07G01430, OMERI07G01450, OMERI07G01500, OMERI07G01630, OMERI07G01830, OMERI07G02190,
OMERI07G02420, OMERI07G02770, OMERI07G02960, OMERI07G03010, OMERI07G03030, OMERI07G03510, OMERI07G03760, OMERI07G04010, OMERI07G04210, OMERI07G04470, OMERI07G04660, OMERI07G06370, OMERI07G06580, OMERI07G06630, OMERI07G06650, OMERI07G06800, OMERI07G06850, OMERI07G07560, OMERI07G07590, OMERI07G07780, OMERI07G08160, OMERI07G08240, OMERI07G08590, OMERI07G08910, OMERI07G08950,
OMERI07G09750, OMERI07G10180, OMERI07G10350, OMERI07G10540, OMERI07G11790, OMERI07G11850, OMERI07G12130, OMERI07G12140, OMERI07G12230, OMERI07G12600, OMERI07G12620, OMERI07G13340, OMERI07G13660, OMERI07G14140, OMERI07G14150, OMERI07G14320, OMERI07G14560, OMERI07G14640, OMERI07G14670, OMERI07G15170, OMERI07G15340, OMERI07G15850, OMERI07G15900, OMERI07G16040, OMERI07G16210,
OMERI07G16220, OMERI07G16440, OMERI07G16500, OMERI07G16580, OMERI07G16850, OMERI07G17210, OMERI07G17440, OMERI07G17470, OMERI07G17860, OMERI07G17900, OMERI07G17980, OMERI07G18020, OMERI07G18060, OMERI07G18240, OMERI07G18270, OMERI07G18320, OMERI07G18380, OMERI07G18560, OMERI07G18870, OMERI07G18880, OMERI07G19260, OMERI07G19610, OMERI07G19790, OMERI07G19890, OMERI07G20000,
OMERI07G20400, OMERI07G21580, OMERI07G22210, OMERI07G22230, OMERI07G23000, OMERI07G23190, OMERI07G23240, OMERI07G23250, OMERI07G23290, OMERI07G23650, OMERI07G23920, OMERI08G00070, OMERI08G00130, OMERI08G00140, OMERI08G00210, OMERI08G00290, OMERI08G00420, OMERI08G00430, OMERI08G00470, OMERI08G00640, OMERI08G01550, OMERI08G01740, OMERI08G01800, OMERI08G01870, OMERI08G01890,
OMERI08G02070, OMERI08G02630, OMERI08G02760, OMERI08G02840, OMERI08G03230, OMERI08G03420, OMERI08G03580, OMERI08G03740, OMERI08G03930, OMERI08G03970, OMERI08G03980, OMERI08G04360, OMERI08G04890, OMERI08G05220, OMERI08G06010, OMERI08G06440, OMERI08G06700, OMERI08G06780, OMERI08G06830, OMERI08G06920, OMERI08G07100, OMERI08G07300, OMERI08G07570, OMERI08G07600, OMERI08G07710,
OMERI08G08170, OMERI08G08320, OMERI08G08790, OMERI08G09430, OMERI08G09470, OMERI08G09740, OMERI08G09930, OMERI08G10130, OMERI08G10980, OMERI08G11300, OMERI08G11360, OMERI08G11390, OMERI08G11850, OMERI08G12450, OMERI08G12490, OMERI08G12550, OMERI08G12580, OMERI08G12650, OMERI08G12670, OMERI08G13300, OMERI08G13520, OMERI08G13590, OMERI08G14160, OMERI08G14210, OMERI08G14310,
OMERI08G14950, OMERI08G15320, OMERI08G15650, OMERI08G15680, OMERI08G15720, OMERI08G16000, OMERI08G16430, OMERI08G16530, OMERI08G16790, OMERI08G16900, OMERI08G17660, OMERI08G18150, OMERI08G18740, OMERI08G18820, OMERI09G01330, OMERI09G01430, OMERI09G01440, OMERI09G01810, OMERI09G01830, OMERI09G02030, OMERI09G02220, OMERI09G02310, OMERI09G02320, OMERI09G02620, OMERI09G02680,
OMERI09G02710, OMERI09G03310, OMERI09G03580, OMERI09G03950, OMERI09G04040, OMERI09G04240, OMERI09G04280, OMERI09G04570, OMERI09G05520, OMERI09G06230, OMERI09G06390, OMERI09G06560, OMERI09G06800, OMERI09G06930, OMERI09G07270, OMERI09G07380, OMERI09G07400, OMERI09G07460, OMERI09G07490, OMERI09G07510, OMERI09G07990, OMERI09G08360, OMERI09G08660, OMERI09G09000, OMERI09G09540,
OMERI09G10190, OMERI09G10200, OMERI09G10330, OMERI09G10390, OMERI09G10840, OMERI09G10940, OMERI09G10960, OMERI09G11100, OMERI09G11290, OMERI09G11420, OMERI09G11650, OMERI09G11860, OMERI09G12050, OMERI09G12550, OMERI09G12820, OMERI09G12950, OMERI09G13520, OMERI09G13530, OMERI09G14100, OMERI09G14180, OMERI09G14190, OMERI09G14390, OMERI09G14580, OMERI09G14670, OMERI09G14990,
OMERI10G00050, OMERI10G00320, OMERI10G00840, OMERI10G00870, OMERI10G00940, OMERI10G01810, OMERI10G02230, OMERI10G02270, OMERI10G02810, OMERI10G03710, OMERI10G04810, OMERI10G05370, OMERI10G05490, OMERI10G05560, OMERI10G05800, OMERI10G05900, OMERI10G06040, OMERI10G06090, OMERI10G06280, OMERI10G06440, OMERI10G06830, OMERI10G07300, OMERI10G07450, OMERI10G07640, OMERI10G07650,
OMERI10G08040, OMERI10G08100, OMERI10G08180, OMERI10G08370, OMERI10G08620, OMERI10G08710, OMERI10G09290, OMERI10G09530, OMERI10G09850, OMERI10G10210, OMERI10G10950, OMERI10G10960, OMERI10G11010, OMERI10G11530, OMERI10G11890, OMERI10G12270, OMERI10G12330, OMERI10G12450, OMERI10G12570, OMERI10G12590, OMERI10G12730, OMERI10G13180, OMERI10G13320, OMERI10G13450, OMERI10G13650,
OMERI10G13940, OMERI10G14070, OMERI10G14630, OMERI10G14810, OMERI11G01380, OMERI11G01390, OMERI11G01880, OMERI11G02400, OMERI11G02650, OMERI11G02900, OMERI11G03270, OMERI11G03370, OMERI11G03460, OMERI11G03570, OMERI11G03650, OMERI11G03750, OMERI11G03860, OMERI11G04330, OMERI11G04750, OMERI11G05290, OMERI11G05730, OMERI11G05990, OMERI11G06430, OMERI11G06860, OMERI11G06950,
OMERI11G07170, OMERI11G07240, OMERI11G07930, OMERI11G08190, OMERI11G08620, OMERI11G08700, OMERI11G08720, OMERI11G08950, OMERI11G09610, OMERI11G10330, OMERI11G10460, OMERI11G10500, OMERI11G11270, OMERI11G11400, OMERI11G11550, OMERI11G11660, OMERI11G11980, OMERI11G12030, OMERI11G12280, OMERI11G12300, OMERI11G12450, OMERI11G12460, OMERI11G12520, OMERI11G12540, OMERI11G12630,
OMERI11G12650, OMERI11G12680, OMERI11G12760, OMERI11G13120, OMERI11G13850, OMERI11G14070, OMERI11G14220, OMERI11G14490, OMERI11G14680, OMERI11G15230, OMERI11G15580, OMERI11G15700, OMERI11G16570, OMERI11G16850, OMERI11G17370, OMERI11G17380, OMERI11G17390, OMERI11G17560, OMERI11G17580, OMERI11G17900, OMERI11G18000, OMERI11G18600, OMERI11G18760, OMERI11G18880, OMERI11G18920,
OMERI11G19490, OMERI12G00010, OMERI12G00400, OMERI12G02050, OMERI12G02340, OMERI12G02810, OMERI12G02840, OMERI12G03160, OMERI12G03170, OMERI12G03260, OMERI12G03390, OMERI12G03540, OMERI12G04250, OMERI12G04540, OMERI12G04780, OMERI12G05300, OMERI12G05310, OMERI12G05540, OMERI12G06290, OMERI12G06980, OMERI12G07550, OMERI12G07690, OMERI12G07770, OMERI12G08560, OMERI12G08680,
OMERI12G08700, OMERI12G09310, OMERI12G09400, OMERI12G09440, OMERI12G09910, OMERI12G10190, OMERI12G10680, OMERI12G10850, OMERI12G10860, OMERI12G10910, OMERI12G10920, OMERI12G11020, OMERI12G11030, OMERI12G11280, OMERI12G11520, OMERI12G11550, OMERI12G11580, OMERI12G11610, OMERI12G11620, OMERI12G11650, OMERI12G11840, OMERI12G12180, OMERI12G12360, OMERI12G12440, OMERI12G12560,
OMERI12G12610, OMERI12G13120, OMERI12G13130, OMERI12G13300, OMERI12G13310, OMERI12G13380, OMERI12G13490, OMERI12G13510, OMERI12G13900, OMERI12G13920, OMERI12G13960, OMERI12G14080, OMERI12G14550, OMERI12G14790, OMERI12G15140, PFK, TRNA_117, TRNA_193, TRNA_352, TRNA_371, TRNA_392, TRNA_50, TRNA_504, TRNA_539

Regulon: OMERI05G18990 targets
